Bone morphogenic protein signaling and regulation
Equus caballus pathway, WikiPathways WP1425
This pathway was inferred from Homo sapiens pathway WP1425.gpml (WP1425_r141002) with a 100.0% conversion rate.
Classified as: Bone morphogenetic proteins signaling pathway

"BMP signals are mediated by type I and II BMP receptors and their downstream molecules Smad1, 5 and 8. Phosphorylated Smad1, 5 and 8 proteins form a complex with Smad4 and then are translocated into the nucleus where they interact with other transcription factors, such as Runx2 in osteoblasts." Chen 2004.

Proteins on this pathway have targeted assays available via the CPTAC Assay Portal.

Interactions (the order is not curated; it follows the arrows of the diagram):
1. NOG inhibits BMP2
2. BMP2 leads to BMPR1A
3. BMP2 leads to BMPR2
4. SMAD1 leads to SMAD1
5. (TOB1, TOB2) inhibits SMAD1
6. SMAD6:SMURF1 complex leads to SMAD6:SMURF1 complex
7. SMAD6:SMURF1 complex leads to SMURF1
8. SMAD6:SMURF1 complex inhibits BMPR1A:SMAD1:BMPR1B complex
9. SMURF1 inhibits SMAD1
10. RUNX2:SMAD1 complex -> Target genes (transcription/translation)
11. SMURF1 inhibits RUNX2

Genes and proteins (12): RUNX2, SMAD6, SMURF1, TOB1, SMAD1, BMPR1A, NOG, BMPR2, SMAD4, BMP2, TOB2, BMPR1B

Diagram labels: Cytoplasm; Nucleus; OSE2 binding sites
References:
- Chen D et al. (2004) Bone morphogenetic proteins. Growth Factors. PMID 15621726